Coccomyxa subellipsoidea C-169: enzymatic reactions outside pathways, EC 2.8

Source: CsubellipsoideaCyc

Reactions:
- 3-mercaptopyruvate + hydrogen cyanide <=> thiocyanate + pyruvate + H+ (EC 2.8.1.2; MERCAPYSTRANS-RXN)
   enzyme: 3-mercaptopyruvate:cyanide sulfurtransferase, encoded by 38450; evidence: computational
- L-cysteine + an unsulfurated [sulfur carrier] => L-alanine + a sulfurated [sulfur carrier] (EC 2.8.1.7; RXN-12588)
   enzyme: cysteine desulfurase, encoded by 18285, 35346, 37143, 14927, 44053; evidence: computational
- an [L-cysteine desulfurase]-S-sulfanyl-L-cysteine + an unsulfurated [sulfur carrier] <=> an [L-cysteine desulfurase]-L-cysteine + a sulfurated [sulfur carrier] (EC 2.8.1.7; RXN-12587)
   enzyme: S-sulfanyl-[cysteine desulfurase]:[acceptor protein cysteine] sulfurtransferase, encoded by 18285, 35346, 37143, 14927, 44053; evidence: computational
- succinyl-CoA + (S)-malate <=> succinate + (S)-malyl-CoA (EC 2.8.3.22; RXN-8964)
   enzyme: succinyl CoA:L-malate CoA transferase, encoded by 44106; evidence: computational
- succinyl-CoA + (S)-citramalate <=> (3S)-citramalyl-CoA + succinate (EC 2.8.3.22; 2.8.3.7-RXN)
   enzyme: succinate—citramalate CoA-transferase, encoded by 44106; evidence: computational
- acetyl-CoA + propanoate <=> acetate + propanoyl-CoA (EC 2.8.3.1; PROPIONATE-COA-TRANSFERASE-RXN)
   enzyme: propanoate-CoA transferase, encoded by 43715; evidence: computational
- propanoyl-CoA + (R)-lactate <=> propanoate + (R)-lactoyl-CoA (EC 2.8.3.1; LACCOA-RXN)
   enzyme: (R)-lactate-CoA transferase, encoded by 43715; evidence: computational
- an N6-L-threonylcarbamoyladenine37 in tRNA + 2 S-adenosyl-L-methionine + a sulfurated [sulfur carrier] + a reduced two electron carrier => a 2-methylsulfanyl-N6-L-threonylcarbamoyladenine37 in tRNA + S-adenosyl-L-homocysteine + an unsulfurated [sulfur carrier] + 5'-deoxyadenosine + L-methionine + an oxidized electron carrier + 2 H+ (EC 2.8.4.5; RXN-14531)
   enzyme: tRNA (N(6)-L-threonylcarbamoyladenosine(37)-C(2))-methylthiotransferase, encoded by 35241; evidence: computational
- MoO2-molybdopterin cofactor + L-cysteine + a reduced two electron carrier <=> thio-molybdenum cofactor + L-alanine + H2O + an oxidized electron carrier (EC 2.8.1.9; RXN-8351)
   enzyme: molybdenum cofactor sulfurtransferase, encoded by 45886, 39151, 19457; evidence: computational
- arsenate + mycothiol <=> mycothiol-arsenate conjugate + H2O (EC 2.8.4.2; RXN-11187)
   enzyme: mycothiol-arsenate ligase, encoded by 14170; evidence: computational
- a [ThiI sulfur-carrier protein]-S-sulfanyl-L-cysteine + a carboxy-adenylated-[ThiS sulfur-carrier protein] + 2 reduced ferredoxin [iron-sulfur] cluster <=> a thiocarboxy-[ThiS-Protein] + a [ThiI sulfur-carrier protein]-L-cysteine + AMP + 2 oxidized ferredoxin [iron-sulfur] cluster (EC 2.8.1; RXN-9788)
   enzyme: adenylate:persulfide transferase, encoded by 12196, 67693; evidence: computational
- 9-mercaptodethiobiotin <=> 2 H+ + biotin (EC 2.8.1.6; RXN-5985)
   enzyme: Biotin synthase, encoded by 45922; evidence: computational
